A KEGG organism pathway
Organism: Columba livia (rock pigeon) (Eukaryotes > Animals > Birds > other Neoaves)
Genes are placed on KEGG's reference pathway by orthology. The organism may not use every step.

[Interactions and regulation (reference wiring, genes placed by orthology)]
  CDKN1A inhibits the complex of CDK6 + CCND1/CCND2/CCND3 and CCNE1/CCNE2.
  SFN inhibits the complex of CDK1 + CCNB1/CCNB2.
  ATM activates CHEK2 by phosphorylation.
  ATR activates CHEK1 by phosphorylation.
  GADD45B/GADD45G inhibits the complex of CDK1 + CCNB1/CCNB2.
  102094994 [TNFRSF10A_B] acts indirectly on CASP8/102084797 [CASP8].
  CASP8/102084797 [CASP8] activates CASP3.
  SIAH1 acts indirectly on 102085712 [CYC].
  102085712 [CYC] activates CASP9.
  CASP9 activates CASP3.
  BID acts indirectly on 102085712 [CYC].
  APAF1 activates CASP9.
  MDM4 activates MDM2.
  IGFBP3 inhibits IGF1.

[Genes]
  ATM (102086207): serine-protein kinase ATM [K04728; EC 2.7.11.1]
  CHEK2 (102090751): serine/threonine-protein kinase Chk2 isoform X1 [K06641; EC 2.7.11.1]
  ATR (102085982): serine/threonine-protein kinase ATR [K06640; EC 2.7.11.1]
  CHEK1 (102094428): LOW QUALITY PROTEIN: serine/threonine-protein kinase Chk1 [K02216; EC 2.7.11.1]
  GORAB (102083894): RAB6-interacting golgin [K19748]
  MDM2 (102085264): E3 ubiquitin-protein ligase Mdm2 isoform X2 [K06643; EC 2.3.2.27]
  MDM4 (102092604): protein Mdm4 [K10127]
  CDKN1A (102096820): cyclin-dependent kinase inhibitor 1 [K06625]
  CCND1 (102086245): G1/S-specific cyclin-D1 [K04503]
  CCND2 (102093196): G1/S-specific cyclin-D2 isoform X1 [K10151]
  CCND3 (102090134): LOW QUALITY PROTEIN: G1/S-specific cyclin-D3 [K10152]
  CDK6 (102091430): cyclin-dependent kinase 6 [K02091; EC 2.7.11.22]
  CCNE1 (102091343): G1/S-specific cyclin-E1 [K06626]
  CCNE2 (102094830): G1/S-specific cyclin-E2 isoform X1 [K06626]
  SFN (102097806): 14-3-3 protein sigma [K06644]
  CCNB1 (102098298): LOW QUALITY PROTEIN: G2/mitotic-specific cyclin-B1 [K05868]
  CCNB2 (102084928): G2/mitotic-specific cyclin-B2 [K21770]
  CDK1 (102083762): cyclin-dependent kinase 1 [K02087; EC 2.7.11.22, 2.7.11.23]
  GADD45B (102087532): growth arrest and DNA damage-inducible protein GADD45 beta [K04402]
  GADD45G (102090065): growth arrest and DNA damage-inducible protein GADD45 gamma [K04402]
  GTSE1 (102092757): G2 and S phase-expressed protein 1 isoform X1 [K10129]
  FAS (102087399): tumor necrosis factor receptor superfamily member 6 [K04390]
  PIDD1 (102092914): p53-induced death domain-containing protein 1 isoform X3 [K10130]
  102094994: tumor necrosis factor receptor superfamily member 10A [K04722]
  CASP8 (102084608): caspase-8 [K04398; EC 3.4.22.61]
  102084797: caspase-8 [K04398; EC 3.4.22.61]
  BID (102093655): BH3-interacting domain death agonist isoform X1 [K04726]
  PMAIP1 (102097231): phorbol-12-myristate-13-acetate-induced protein 1 [K10131]
  BCL2L1 (102097802): bcl-2-like protein 1 [K04570]
  BCL2 (102092853): LOW QUALITY PROTEIN: apoptosis regulator Bcl-2 [K02161]
  TP53I3 (102098853): quinone oxidoreductase PIG3 isoform X1 [K10133; EC 1.6.5.5]
  EI24 (102094606): etoposide-induced protein 2.4 homolog [K10134]
  SHISA5 (102098246): protein shisa-5 [K10135]
  102097536: p53 apoptosis effector related to PMP-22 [K10136]
  102097711: p53 apoptosis effector related to PMP-22 [K10136]
  ZMAT3 (102083979): zinc finger matrin-type protein 3 [K10137]
  SIAH1 (102089742): E3 ubiquitin-protein ligase SIAH1 isoform X1 [K04506; EC 2.3.2.27]
  102085712: cytochrome c [K08738]
  APAF1 (102095228): apoptotic protease-activating factor 1 isoform X1 [K02084]
  CASP9 (102093506): caspase-9 isoform X1 [K04399; EC 3.4.22.62]
  CASP3 (102089427): caspase-3 [K02187; EC 3.4.22.56]
  AIFM2 (102093622): apoptosis-inducing factor 2 [K22745]
  IGFBP3 (102098854): insulin-like growth factor-binding protein 3 [K10138]
  IGF1 (102092089): insulin-like growth factor I [K05459]
  ADGRB1 (110365053): brain-specific angiogenesis inhibitor 1 [K04596]
  CD82 (102085372): CD82 antigen [K06509]
  THBS1 (102091738): LOW QUALITY PROTEIN: thrombospondin-1 [K16857]
  SERPINB5 (102093220): serpin B5 [K10139]
  DDB2 (102087151): DNA damage-binding protein 2 isoform X2 [K10140]
  RRM2B (102089725): ribonucleoside-diphosphate reductase subunit M2 [K10808; EC 1.17.4.1]
  RRM2 (102098900): LOW QUALITY PROTEIN: ribonucleoside-diphosphate reductase subunit M2 [K10808; EC 1.17.4.1]
  SESN1 (102093092): sestrin-1 isoform X3 [K10141]
  102095012: sestrin-3-like [K10141]
  SESN3 (102096978): sestrin-3 isoform X1 [K10141]
  SESN2 (102095747): LOW QUALITY PROTEIN: sestrin-2 [K20394]
  PTEN (102094724): phosphatidylinositol 3,4,5-trisphosphate 3-phosphatase and dual-specificity protein phosphatase PTEN [K01110; EC 3.1.3.16, 3.1.3.48, 3.1.3.67]
  TSC2 (102098310): LOW QUALITY PROTEIN: tuberin [K07207]
  STEAP3 (102095030): metalloreductase STEAP3 isoform X1 [K10142; EC 1.16.1.-]
  COP1 (102094521): E3 ubiquitin-protein ligase RFWD2 isoform X2 [K10143; EC 2.3.2.27]
  RCHY1 (102090104): RING finger and CHY zinc finger domain-containing protein 1 [K10144; EC 2.3.2.27]
  CCNG1 (102084345): cyclin-G1 [K10145]
  CCNG2 (102091922): cyclin-G2 [K10146]
  PPM1D (102098653): protein phosphatase 1D [K10147; EC 3.1.3.16]
  TP73 (102090439): tumor protein p73 isoform X2 [K10148]

This pathway is p53 signaling pathway - Columba livia (rock pigeon).
KEGG pathway clv04115
Class: Cellular Processes > Cell growth and death

p53 activation is induced by a number of stress signals, including DNA damage, oxidative stress and activated oncogenes. The p53 protein is employed as a transcriptional activator of p53-regulated genes. This results in three major outputs; cell cycle arrest, cellular senescence or apoptosis. Other p53-regulated gene functions communicate with adjacent cells, repair the damaged DNA or set up positive and negative feedback loops that enhance or attenuate the functions of the p53 protein and integrate these stress responses with other signal transduction pathways.

[Related pathways]
  Cell cycle; Apoptosis; Cellular senescence
